# SNARE interactions in vesicular transport - Sinocyclocheilus anshuiensis
KEGG pathway sanh04130
Organism: Sinocyclocheilus anshuiensis (Eukaryotes > Animals > Fishes > Cypriniformes)
The steps and any description are KEGG's general ones. This genome's genes are matched to them by orthology.
Class: Genetic Information Processing > Folding, sorting and degradation

Interactions and regulation (reference wiring, genes placed by orthology)
Key: -> activation, -| inhibition, => induced expression, =| repressed expression, --- binding, -+- dissociation, ..> indirect effect, -/- lost interaction, ... state change.
vamp2 group (vamp2, vamp3, 107665488 [VAMP2], 107693265 [VAMP2]) -> the complex of snap23.1 group (snap23.1, 107674038 [SNAP23], 107674039 [SNAP23], 107697695 [SNAP23]) + stx4 group (stx4, 107662590 [STX1A], 107659612 [STX1B_2_3], 107661188 [STX1B_2_3], 107661938 [STX1B_2_3], 107665152 [STX1B_2_3], 107665275 [STX1B_2_3], 107666328 [STX1B_2_3], 107674222 [STX1B_2_3], 107679874 [STX1B_2_3], 107684494 [STX1B_2_3], 107684913 [STX1B_2_3], 107692043 [STX4])
vamp4 -> the complex of snap23.1 group + stx4 group
vamp4 -> 107666170 [STX16]
107665783 [YKT6]/107704135 [YKT6] -> stx7l/107685381 [STX7]
bet1/107673305 [BET1] -> the complex of 107671713 [SEC22]/107676649 [SEC22]/107681807 [SEC22] + 107654523 [GOSR2]
107671713 [SEC22]/107676649 [SEC22]/107681807 [SEC22] -> the complex of 107662205 [SEC20]/107677718 [SEC20] + use1/107695612 [USE1] + stx18

Genes
107662590: syntaxin 1A [K04560]
107659612: syntaxin-2-like isoform X1 [K08486]
107661188: syntaxin-2-like [K08486]
107661938: syntaxin-3-like isoform X1 [K08486]
107665152: syntaxin-1B-like [K08486]
107665275: syntaxin-3-like isoform X1 [K08486]
107666328: syntaxin-1B [K08486]
107674222: syntaxin-3-like [K08486]
107679874: syntaxin-3-like [K08486]
107684494: syntaxin-2-like isoform X1 [K08486]
107684913: syntaxin-2-like isoform X1 [K08486]
107685381: syntaxin-7-like [K08488]
stx7l (107697113): syntaxin-7-like [K08488]
107666170: syntaxin-16-like isoform X1 [K08489]
107657726: syntaxin-17-like [K08491]
stx17 (107687819): syntaxin-17 isoform X1 [K08491]
stx18 (107665618): syntaxin 18 [K08492]
107654523: Golgi SNAP receptor complex member 2-like [K08496]
107662205: vesicle transport protein SEC20-like [K08497]
107677718: vesicle transport protein SEC20-like [K08497]
bet1 (107669829): BET1 homolog [K08504]
107673305: BET1-like protein [K08504]
107695612: unconventional SNARE in the endoplasmic reticulum protein 1 [K08507]
use1 (107704427): unconventional SNARE in the endoplasmic reticulum protein 1 [K08507]
107674038: synaptosomal-associated protein 23-like [K08508]
107674039: synaptosomal-associated protein 23-like [K08508]
107697695: synaptosomal-associated protein 23-like [K08508]
snap23.1 (107697784): synaptosomal-associated protein 23-like isoform X1 [K08508]
107657202: synaptosomal-associated protein 29-like [K08509]
snap29 (107671027): synaptosomal-associated protein 29 isoform X1 [K08509]
107653492: vesicle-associated membrane protein 8-like [K08512]
107656490: vesicle-associated membrane protein 8-like [K08512]
107673438: vesicle-associated membrane protein 8-like [K08512]
107702596: vesicle-associated membrane protein 8-like [K08512]
vamp4 (107669153): vesicle-associated membrane protein 4 [K08513]
vamp7 (107674879): vesicle-associated membrane protein 7-like [K08515]
107688590: vesicle-associated membrane protein 7-like [K08515]
107665783: synaptobrevin homolog YKT6-like [K08516]
107704135: synaptobrevin homolog YKT6 isoform X1 [K08516]
107671713: vesicle-trafficking protein SEC22b-A-like [K08517]
107676649: vesicle-trafficking protein SEC22b-B isoform X1 [K08517]
107681807: vesicle-trafficking protein SEC22b-A [K08517]
stx4 (107660855): syntaxin-4-like isoform X1 [K13502]
107692043: syntaxin-4-like isoform X1 [K13502]
107665488: vesicle-associated membrane protein 2-like [K13504]
vamp2 (107676013): vesicle-associated membrane protein 2 isoform X1 [K13504]
107693265: vesicle-associated membrane protein 2-like [K13504]
vamp3 (107654394): vesicle-associated membrane protein 3 [K13505]
